# RNA polymerase - Thermacetogenium phaeum
KEGG pathway tpz03020
Organism: Thermacetogenium phaeum (Prokaryotes > Bacteria > Clostridia > Thermacetogenium)
Projected from a reference pathway through KEGG orthologs, so not all of it need apply to this organism.
Class: Genetic Information Processing > Transcription

Genes:
* rpoB (Tph_c25930): DNA-directed RNA polymerase subunit beta [K03043; EC 2.7.7.6]
* rpoC (Tph_c25920): DNA-directed RNA polymerase subunit beta' [K03046; EC 2.7.7.6]
* rpoA (Tph_c25570): DNA-directed RNA polymerase subunit alpha [K03040; EC 2.7.7.6]
* Tph_c14330: DNA-directed RNA polymerase, subunit omega [K03060; EC 2.7.7.6]
